CTP biosynthesis via de novo pathway in Bremerella cremea

Class: Pyrimidine metabolism. Proteins placed by automatic annotation (unreviewed entries).

Sub-pathway: UDP from UMP (UMPK route)
Step 1 of 1: UMP kinase (EC 2.7.4.22). Genes: pyrH (DTL42_10520, A0A368KUD1)
  UMP + ATP = UDP + ADP [RHEA:24400]

Sub-pathway: CTP from UDP
Step 2 of 2: CTP synthase (glutamine hydrolyzing) (EC 6.3.4.2). Genes: pyrG (DTL42_16250, A0A368KQU3)
  UTP + L-glutamine + ATP + H2O = CTP + L-glutamate + ADP + phosphate + 2 H(+) [RHEA:26426]
  L-glutamine + H2O = L-glutamate + NH4(+) [RHEA:15889]
  UTP + NH4(+) + ATP = CTP + ADP + phosphate + 2 H(+) [RHEA:16597]
